Pathway: Peroxisome - Helicoverpa zea (corn earworm)
KEGG pathway hze04146
Organism: Helicoverpa zea (corn earworm) (Eukaryotes > Animals > Insects > Lepidoptera)
Genes are placed on KEGG's reference pathway by orthology. The organism may not use every step.
Class: Cellular Processes > Transport and catabolism

Interactions and regulation (reference wiring, genes placed by orthology)
Key: -> activation, -| inhibition, => induced expression, =| repressed expression, --- binding, -+- dissociation, ..> indirect effect, -/- lost interaction, ... state change.
Pex1 is linked to 124640096 [PEX6] (relation type not given)
Pex7 is linked to Pex5 (relation type not given)
Pex5 is linked to Pex14 (relation type not given)
Pex13 is linked to Pex14 (relation type not given)

Genes
Pex16 (124644813): peroxisomal membrane protein PEX16 [K13335]
Pex3 (124640878): peroxisomal biogenesis factor 3 [K13336]
Pex19 (124643661): peroxisomal biogenesis factor 19 [K13337]
Pmp70 (124630721): ATP-binding cassette sub-family D member 3 [K05677; EC 7.6.2.4]
Pex1 (124646080): peroxisome biogenesis factor 1-like isoform X1 [K13338; EC 3.6.4.-]
124640096: peroxisome assembly factor 2 [K13339; EC 3.6.4.-]
Pex7 (124630708): peroxisomal targeting signal 2 receptor [K13341]
Pex5 (124631243): peroxisomal targeting signal 1 receptor [K13342]
Pex14 (124637275): peroxisomal membrane protein PEX14 isoform X1 [K13343]
Pex13 (124641206): probable peroxisomal membrane protein PEX13 [K13344]
Pex12 (124639413): peroxisome assembly protein 12-like [K13345]
124639467: peroxisome assembly protein 12-like [K13345]
Pex10 (124641202): peroxisome biogenesis factor 10 [K13346; EC 2.3.2.27]
Pex2 (124630264): peroxisome biogenesis factor 2 [K06664; EC 2.3.2.27, 2.3.2.36]
124631508: peroxisomal membrane protein 2 [K13347]
124630217: mpv17-like protein 2 [K13348]
124631375: mpv17-like protein [K13348]
124635302: mpv17-like protein 2 isoform X1 [K13348]
Mpv17 (124637185): protein Mpv17 [K13348]
124641803: mpv17-like protein [K13348]
124635261: mpv17-like protein [K13349]
Pex11ab (124637953): peroxisomal membrane protein 11B [K13352]
124634320: peroxisomal membrane protein 11C-like [K13353]
124634578: peroxisomal membrane protein 11C-like [K13353]
PMP34 (124634963): peroxisomal membrane protein PMP34 [K13354]
Hacl (124638887): 2-hydroxyacyl-CoA lyase 1 isoform X1 [K12261; EC 4.1.2.63]
Amacr (124646123): alpha-methylacyl-CoA racemase [K01796; EC 5.1.99.4]
124645548: probable phytanoyl-CoA dioxygenase [K00477; EC 1.14.11.18]
124645550: phytanoyl-CoA dioxygenase, peroxisomal-like [K00477; EC 1.14.11.18]
124629499: probable peroxisomal acyl-coenzyme A oxidase 1 [K00232; EC 1.3.3.6]
124629560: probable peroxisomal acyl-coenzyme A oxidase 1 [K00232; EC 1.3.3.6]
124629673: probable peroxisomal acyl-coenzyme A oxidase 1 [K00232; EC 1.3.3.6]
124630409: probable peroxisomal acyl-coenzyme A oxidase 1 [K00232; EC 1.3.3.6]
124630890: peroxisomal acyl-coenzyme A oxidase 3-like [K00232; EC 1.3.3.6]
Acox3 (124631012): peroxisomal acyl-coenzyme A oxidase 3 [K00232; EC 1.3.3.6]
124631427: probable peroxisomal acyl-coenzyme A oxidase 1 isoform X1 [K00232; EC 1.3.3.6]
Mfe2 (124638194): peroxisomal multifunctional enzyme type 2 [K12405; EC 1.1.1.-, 4.2.1.107, 4.2.1.119]
ScpX (124639200): sterol carrier protein 2 [K08764; EC 2.3.1.176]
124643072: delta(3,5)-Delta(2,4)-dienoyl-CoA isomerase, mitochondrial [K12663; EC 5.3.3.21]
ABCD (124642591): ATP-binding cassette sub-family D member [K05676; EC 7.6.2.4]
124638795: long-chain-fatty-acid--CoA ligase 5 isoform X1 [K01897; EC 6.2.1.3]
Acsl (124645620): long-chain-fatty-acid--CoA ligase 4 isoform X1 [K01897; EC 6.2.1.3]
Dci (124634987): enoyl-CoA delta isomerase 2 [K13239; EC 5.3.3.8]
124629556: acyl-coenzyme A diphosphatase NUDT19-like [K13355; EC 3.6.1.77]
CRAT (124645938): carnitine O-acetyltransferase isoform X1 [K00624; EC 2.3.1.7]
Dhap-at (124640064): dihydroxyacetone phosphate acyltransferase [K00649; EC 2.3.1.42]
Agps (124633371): alkyldihydroxyacetonephosphate synthase [K00803; EC 2.5.1.26]
124629851: putative fatty acyl-CoA reductase CG5065 [K13356; EC 1.2.1.84]
124630042: putative fatty acyl-CoA reductase CG5065 [K13356; EC 1.2.1.84]
124630071: putative fatty acyl-CoA reductase CG5065 [K13356; EC 1.2.1.84]
124631385: putative fatty acyl-CoA reductase CG5065 [K13356; EC 1.2.1.84]
124643631: fatty acyl-CoA reductase 1-like [K13356; EC 1.2.1.84]
124643669: putative fatty acyl-CoA reductase CG5065 [K13356; EC 1.2.1.84]
124643670: putative fatty acyl-CoA reductase CG5065 [K13356; EC 1.2.1.84]
124643732: putative fatty acyl-CoA reductase CG5065 [K13356; EC 1.2.1.84]
124643733: putative fatty acyl-CoA reductase CG5065 [K13356; EC 1.2.1.84]
124643735: fatty acyl-CoA reductase wat-like [K13356; EC 1.2.1.84]
124643736: putative fatty acyl-CoA reductase CG8306 [K13356; EC 1.2.1.84]
124643744: fatty acyl-CoA reductase wat-like [K13356; EC 1.2.1.84]
124643750: fatty acyl-CoA reductase wat-like [K13356; EC 1.2.1.84]
124643755: putative fatty acyl-CoA reductase CG5065 isoform X1 [K13356; EC 1.2.1.84]
124643777: fatty acyl-CoA reductase wat-like [K13356; EC 1.2.1.84]
124643787: putative fatty acyl-CoA reductase CG5065 [K13356; EC 1.2.1.84]
124643788: fatty acyl-CoA reductase 1 [K13356; EC 1.2.1.84]
124643791: putative fatty acyl-CoA reductase CG5065 [K13356; EC 1.2.1.84]
124643798: fatty acyl-CoA reductase wat-like [K13356; EC 1.2.1.84]
124643811: fatty acyl-CoA reductase wat-like [K13356; EC 1.2.1.84]
124643812: putative fatty acyl-CoA reductase CG5065 [K13356; EC 1.2.1.84]
124643816: putative fatty acyl-CoA reductase CG5065 [K13356; EC 1.2.1.84]
124643817: fatty acyl-CoA reductase wat-like [K13356; EC 1.2.1.84]
124643818: fatty acyl-CoA reductase wat-like [K13356; EC 1.2.1.84]
124643819: fatty acyl-CoA reductase wat-like [K13356; EC 1.2.1.84]
124643820: fatty acyl-CoA reductase wat-like [K13356; EC 1.2.1.84]
124643821: fatty acyl-CoA reductase wat-like [K13356; EC 1.2.1.84]
124643875: fatty acyl-CoA reductase wat-like [K13356; EC 1.2.1.84]
124644742: putative fatty acyl-CoA reductase CG5065 [K13356; EC 1.2.1.84]
Mk (124639526): mevalonate kinase [K00869; EC 2.7.1.36]
Mpk (124636911): probable phosphomevalonate kinase [K13273; EC 2.7.4.2]
124637851: serine--pyruvate aminotransferase, mitochondrial-like [K00830; EC 2.6.1.44, 2.6.1.45, 2.6.1.51]
124637852: serine--pyruvate aminotransferase, mitochondrial [K00830; EC 2.6.1.44, 2.6.1.45, 2.6.1.51]
Daao2 (124636918): D-amino-acid oxidase [K00273; EC 1.4.3.3]
Daao1 (124638140): D-aspartate oxidase [K00272; EC 1.4.3.1]
Idh (124631169): isocitrate dehydrogenase [NADP] cytoplasmic [K00031; EC 1.1.1.42]
124636746: isocitrate dehydrogenase [NADP] cytoplasmic-like isoform X1 [K00031; EC 1.1.1.42]
Hmgc (124629871): hydroxymethylglutaryl-CoA lyase, mitochondrial [K01640; EC 4.1.3.4]
Hao (124644984): 2-Hydroxyacid oxidase 1 [K11517; EC 1.1.3.15]
124630412: catalase-like [K03781; EC 1.11.1.6]
124630536: catalase-like [K03781; EC 1.11.1.6]
124633862: peroxisomal catalase 1-like [K03781; EC 1.11.1.6]
124634045: peroxisomal catalase 1-like [K03781; EC 1.11.1.6]
124634159: catalase-like [K03781; EC 1.11.1.6]
124634160: peroxisomal catalase 1-like [K03781; EC 1.11.1.6]
Cat (124644999): catalase [K03781; EC 1.11.1.6]
Prx5 (124630153): peroxiredoxin-5, mitochondrial-like [K11187; EC 1.11.1.24]
124633082: peroxiredoxin-5, mitochondrial-like [K11187; EC 1.11.1.24]
124631030: superoxide dismutase [Cu-Zn]-like [K04565; EC 1.15.1.1]
Time (124631031): superoxide dismutase [Cu-Zn] 2-like [K04565; EC 1.15.1.1]
Sod1 (124633644): superoxide dismutase [Cu-Zn] [K04565; EC 1.15.1.1]
124637313: superoxide dismutase [Cu-Zn]-like [K04565; EC 1.15.1.1]
Sod2 (124638676): superoxide dismutase [Mn], mitochondrial [K04564; EC 1.15.1.1]
124637290: peroxiredoxin 1 isoform X1 [K13279; EC 1.11.1.24]
Xdh2 (124629494): xanthine dehydrogenase-like [K00106; EC 1.17.1.4, 1.17.3.2]
ry (124629498): xanthine dehydrogenase [K00106; EC 1.17.1.4, 1.17.3.2]
124636173: indole-3-acetaldehyde oxidase-like [K00106; EC 1.17.1.4, 1.17.3.2]
124636306: xanthine dehydrogenase-like [K00106; EC 1.17.1.4, 1.17.3.2]
124636339: LOW QUALITY PROTEIN: xanthine dehydrogenase-like [K00106; EC 1.17.1.4, 1.17.3.2]
124636357: probable aldehyde oxidase gad-3 [K00106; EC 1.17.1.4, 1.17.3.2]
124636378: xanthine dehydrogenase-like [K00106; EC 1.17.1.4, 1.17.3.2]
124636458: xanthine dehydrogenase-like [K00106; EC 1.17.1.4, 1.17.3.2]
124636464: probable aldehyde oxidase 2 [K00106; EC 1.17.1.4, 1.17.3.2]
124636532: xanthine dehydrogenase-like [K00106; EC 1.17.1.4, 1.17.3.2]
124636564: xanthine dehydrogenase-like [K00106; EC 1.17.1.4, 1.17.3.2]
124636672: probable aldehyde oxidase 2 [K00106; EC 1.17.1.4, 1.17.3.2]
124636689: LOW QUALITY PROTEIN: xanthine dehydrogenase 1-like [K00106; EC 1.17.1.4, 1.17.3.2]
Dhrs4 (124635380): tropinone reductase-like 3 [K11147; EC 1.1.-.-]
